Reactions with no subsystem in Christensenella intestinihominis
Subsystem of 1851429.3 (emmamglass/ProbioticsAndWomensHealth), a genome-scale metabolic model of Christensenella intestinihominis. It holds 102 reactions and 175 genes.
Gene identifiers with a prefix, such as bcy:Bcer98_3449, appear to be sequence matches in KEGG and can belong to other species.

reaction | equation | compartment | EC | gene rule | PMID
rxn02875_c: N-Acetylmuramoyl-Ala amidohydrolase | N-Acetylmuramoyl-Ala + H2O ⇌ N-Acetyl-D-muramoate + L-Alanine | cytosol | 3.5.1.28 | bcy:Bcer98_3449 or pxv:FXF36_11495 or emt:CPZ25_009740 or dpm:FNV33_04275 or sth:STH1089 or cmiu:B1H56_06095 or cpo:COPRO5265_1143 or cth:Cthe_0605 or roc:HF520_02550 or cmiu:B1H56_09495 or afs:AFR_42940 or nak:EH165_15155 or awo:Awo_c02360 or cmiu:B1H56_01375 or cmiu:B1H56_00845 or hli:HLI_21600 | -
protein_rxn: Protein biosynthesis | 0.5 L-Alanine + 0.25 L-Arginine + 0.5 L-Asparagine + 0.5 L-Aspartate + 0.05 L-Cysteine + 0.25 L-Glutamine + 0.5 L-Glutamate + 0.5 Glycine + 0.05 L-Histidine + 0.5 L-Isoleucine + 0.5 L-Leucine + 0.5 L-Lysine + 0.25 L-Methionine + 0.5 L-Phenylalanine + 0.25 L-Proline + 0.5 L-Serine + 0.5 L-Threonine + 0.05 L-Tryptophan + 0.25 L-Tyrosine + 0.5 L-Valine + H2O + 20 ATP → Protein biosynthesis + 20 ADP + 20 Phosphate | cytosol | - | - | -
biomass_GmPos: Biomass Reaction | 0.4 Protein biosynthesis + 0.15 RNA transcription + 0.05 DNA replication + 0.05 Lipid + 0.2 Cell Wall polymer + 0.2 Cofactor Pool + 20 H2O + 20 ATP → Biomass + 20 ADP + 20 Phosphate | cytosol | - | - | -
rxn26310_c: Pled | 2 GTP ⇌ cdiGMP + 2 PPi + 2 H+ | cytosol | 2.7.7.65 | tjr:TherJR_1765 or enn:FRE64_03840 or pep:AQ505_20000 or ddf:DEFDS_0225 or pht:BLM14_10260 or sat:SYN_00875 or dtu:Dtur_0252 or llu:AKJ09_09510 or minf:MESINF_0020 or des:DSOUD_1479 or mbu:Mbur_1899 or rca:Rcas_0743 or kst:KSMBR1_1896 or smd:Smed_0926 or csq:CSCA_1944 or afl:Aflv_1936 or gpa:GPA_18190 or sua:Saut_1873 or wsu:WS0344 or tig:THII_1847 or mfz:AOB57_012800 or ful:C4N20_05215 or din:Selin_2550 or hmr:Hipma_0333 or aro:B0909_06920 or hba:Hbal_1992 or cbol:CGC65_22630 or pca:Pcar_1225 or gba:J421_2715 | -
rxn26073_c: Phosphodiesterase (Misleading) | H2O + cdiGMP ⇌ 5'-Phosphoguanylyl(3'->5')guanosine + H+ | cytosol | 3.1.4.52 | ksc:CD178_02739 or kre:GWK63_13785 or lbq:CKQ53_14005 or kna:B0W47_00985 or kna:B0W47_00965 | -
rxn15544_c: R05659 | 2-Inosose → D-2,3-Diketo 4-deoxy-epi-inositol + H2O | cytosol | - | caa:Caka_0962 or cmiu:B1H56_01160 | -
rxn15833_c: 2-dehydro-L-idonate:NADP+ 5-oxidoreductase | 2-Dehydro-D-galactonate + NADP ⇌ 2,5-diketo-D-gluconate + NADPH + H+ | cytosol | 1.1.1.274 | hbl:XJ32_05710 or bsia:CWD84_08890 or gba:J421_1757 or halr:EFA46_003105 or sbh:SBI_02740 or twh:TWT_016 | -
rxn38078_c: Dihydrolipoamide Dehydrogenase | Dihydrolipoamide + NAD ⇌ NADH + H+ + Lipoamide | cytosol | 1.8.1.4 | cmiu:B1H56_00500 or cmiu:B1H56_07350 | -
rxn38276_c: PYRUVATEDECARB-RXN | Lipoamide + Pyruvate + H+ → S-Acetyldihydrolipoamide + CO2 | cytosol | 1.2.4.1 | lgo:JCM16774_1759 or srq:SR187_8355 or lgo:JCM16774_1758 or pbt:ING2E5B_1729 or leo:AMK43_02720 or spei:EHW89_04530 | -
rxn30541_c: 3-Methyl-2-Oxobutanoate:Lipoamide Oxidoreductase(Decarboxylating And Acceptor-2-Methylpropanoylating) | 3-Methyl-2-oxobutanoate + H+ + Lipoamide → S-(2-Methylpropionyl)-dihydrolipoamide + CO2 | cytosol | 1.2.4.4 | phm:PSMK_10410 or cmiu:B1H56_07345 | -
rxn31250_c: 2-oxoisovalerate dehydrogenase, putative / 3-methyl-2-oxobutanoate dehydrogenase, putative / branched-chain alpha-keto acid dehydrogenase E1 alpha subunit, putative | 2-Oxo-3-methylvalerate + H+ + Lipoamide ⇌ S-(2-Methylbutanoyl)-dihydrolipoamide + CO2 | cytosol | 1.2.4.4 | phm:PSMK_10410 or cmiu:B1H56_07345 | -
rxn31408_c: Hydrogen Sulfide Nadp Oxidoreductase | H2S + 3 H2O + NADP ⇌ Sulfite + NADPH + 5 H+ | cytosol | - | tfr:BR63_02795 or dpg:DESPIGER_1696 or rpc:RPC_0660 | -
rxn33241_c: O3-Acetyl-L-serine acetate-lyase (adding hydrogen sulfide) | H2S2O3 + O-Acetyl-L-serine + trdrd ⇌ L-Cysteine + Acetate + H+ + Sulfite + trdox | cytosol | 2.5.1.47, 2.5.1.49 | cmiu:B1H56_02410 or cmiu:B1H56_02320 or cmiu:B1H56_02330 or cmiu:B1H56_05460 or cmiu:B1H56_07715 | -
rxn32907_c: O-Succinylhomoserine (Thiol)-Lyase | L-Cysteine + O-Succinyl-L-homoserine → Cystathionine + Succinate + H+ | cytosol | 2.5.1.48 | palg:HFP57_01930 | -
rxn03431_c: rxn03431 | NA 1986 + Pyrroloquinoline-quinone → PQQH2 + 2-Propyn-1-al | cytosol | 1.1.2.8 | gai:IMCC3135_20825 | -
rxn32956_c: 2-Propyn-1-al:NAD+ oxidoreductase | H2O + NAD + 2-Propyn-1-al ⇌ Propynoate + NADH + 2 H+ | cytosol | 1.2.1.3 | cmiu:B1H56_02515 or cmiu:B1H56_02180 | -
rxn35454_c: (FeFe)-hydrogenase | 2 H+ + 2 Reducedferredoxin ⇌ H2 + 2 Oxidizedferredoxin | cytosol | 1.12.7.2, 1.12.99.- | cmiu:B1H56_01490 or dwd:DSCW_39420 or nth:Nther_0884 or cbut:ATN24_01590 or hor:Hore_02090 | -
rxn31312_c: 2-oxoglutarate synthase | CO2 + H+ + Succinyl-CoA + Reducedferredoxin ⇌ CoA + 2-Oxoglutarate + Oxidizedferredoxin | cytosol | 1.2.7.3 | cmiu:B1H56_01345 or cmiu:B1H56_01340 or sku:Sulku_1044 or cmiu:B1H56_01335 or cmiu:B1H56_01330 or kzo:NCTC404_03096 | -
rxn31452_c: Zeta Carotene Hydrogen Donor Oxygen Oxidoreductase | Neurosporene + H2 → zeta-Carotene | cytosol | - | cce:Ccel_0939 | -
rxn12776_c: Phenylacetyl-CoA oxygenase/reductase | O2 + Phenylacetyl-CoA + H2 ⇌ 1,2-Dihydroxy-1,2-dihydrophenylacetyl-CoA | cytosol | - | - | -
rxn12772_c: 1,2-Dihydroxy-1,2-dihydrophenylacetyl-CoA Hydratase/Isomerase/Ketothiolase complex | 1,2-Dihydroxy-1,2-dihydrophenylacetyl-CoA + 2 H2O + CoA ⇌ Acetyl-CoA + H+ + (3S)-3-Hydroxyadipyl-CoA + H2 | cytosol | - | - | -
rxn34705_c: Acetyl-Coa Carboxylase (Biotin-Dependent) | Acetyl-CoA + Carboxybiotin-carboxyl-carrier protein ⇌ Malonyl-CoA + Holo-[carboxylase] | cytosol | 6.4.1.2 | cmiu:B1H56_00420 or cmiu:B1H56_00425 | -
rxn05291_c: B-Ketoacyl Synthetase (Palmitate, N-C16:0) | 14 NADPH + Acetyl-CoA + 20 H+ + 7 Malonyl-CoA → 6 H2O + 14 NADP + 8 CoA + 7 CO2 + Palmitate | cytosol | - | - | -
rxn08799_c: Lysophospholipase L1 (2-acylglycerophosphotidate, n-C16:0) (periplasm) | 1-hexadecanoyl-sn-glycerol 3-phosphate + H2O ⇌ 2 H+ + Glycerol-3-phosphate + Palmitate | cytosol | 3.1.1.5 | - | -
rxn09109_c: Phosphatidylglycerol synthase (n-C14:0) | CDP-1,2-ditetradecanoylglycerol + Glycerol-3-phosphate ⇌ Phosphatidylglycerophosphate ditetradecanoyl + CMP | cytosol | 2.7.8.5 | - | -
lipid_rxn: Lipid composition | 0.005 Diglucosyl-1,2 dipalmitoylglycerol + 0.005 Diglucosyl-1,2 dimyristoylglycerol + 0.005 Monoglucosyl-1,2 dipalmitoylglycerol + 0.005 Monoglucosyl-1,2 dimyristoylglycerol + 0.005 Phosphatidylglycerophosphate ditetradecanoyl + 0.005 Phosphatidylglycerophosphate dihexadecanoyl + 0.005 Phosphatidylglycerol dioctadecanoyl → Lipid | cytosol | - | - | -
rxn09111_c: Phosphatidylglycerol synthase (n-C16:0) | CDP-1,2-dihexadecanoylglycerol + Glycerol-3-phosphate ⇌ Phosphatidylglycerophosphate dihexadecanoyl + CMP | cytosol | 2.7.8.5 | - | -
rxn08822_c: Lysophospholipase L2 (2-acylglycerophosphotidate, n-C18:0) | H2O + 2-octadecanoyl-sn-glycerol 3-phosphate ⇌ 2 H+ + Glycerol-3-phosphate + ocdca | cytosol | 3.1.1.5 | - | -
rxn08547_c: glycerol-3-phosphate acyltransferase (C14:0) | Glycerol-3-phosphate + Myristoyl-ACP ⇌ 1-tetradecanoyl-sn-glycerol 3-phosphate + ACP | cytosol | 2.3.1.15 | - | -
rxn08084_c: 1-tetradecanoyl-sn-glycerol 3-phosphate O-acyltransferase (n-C14:0) | 1-tetradecanoyl-sn-glycerol 3-phosphate + H+ + Myristoyl-ACP ⇌ 1,2-ditetradecanoyl-sn-glycerol 3-phosphate + ACP | cytosol | 2.3.1.51 | - | -
rxn08295_c: diacylglycerol kinase (n-C14:0) | ATP + 1,2-Diacyl-sn-glycerol ditetradecanoyl ⇌ 1,2-ditetradecanoyl-sn-glycerol 3-phosphate + ADP | cytosol | 2.7.1.107 | - | -
rxn08307_c: CDP-diacylglycerol synthetase (n-C14:0) | CTP + 1,2-ditetradecanoyl-sn-glycerol 3-phosphate ⇌ PPi + H+ + CDP-1,2-ditetradecanoylglycerol | cytosol | 2.7.7.41 | - | -
rxn09128_c: Phospholipase A1 (phosphatidate, n-C18:0) (periplasm) | H2O + 1,2-dioctadecanoyl-sn-glycerol 3-phosphate ⇌ ocdca + 2-octadecanoyl-sn-glycerol 3-phosphate + H+ | cytosol | 3.1.1.32 | - | -
rxn34708_c: biotin carboxylase | H2CO3 + Holo-[carboxylase] + ATP ⇌ Phosphate + Carboxybiotin-carboxyl-carrier protein + ADP + H+ | cytosol | 6.3.4.14 | cmiu:B1H56_00415 or nge:Natgr_0598 | -
rxn15875_c: acetyl-CoA:phosphinothricin N-acetyltransferase | L-2-Amino-4-(hydroxymethylphosphinyl)butanoate + Acetyl-CoA ⇌ N-Acetylphinothricin + CoA + H+ | cytosol | 2.3.1.183 | sxi:SXIM_43020 | -
cofactor_rxn: Cofactor Pool | 0.005 BIOT + 0.005 PAN + 0.005 Pyridoxol + 0.005 Folate + 0.005 Nicotinamide + 0.005 ABEE + 0.005 Riboflavin + 0.005 Thiamin + 0.005 Co2+ + 0.005 Mn2+ + 0.005 Mg + 0.005 Na+ + 0.005 Ca2+ + 0.005 Fe2+ + 0.005 K+ + 0.005 Cl- + 0.005 Acetyl-CoA + 0.0005 CoA + 0.0005 FAD + 0.005 NAD + 0.005 NADH + 0.005 NADP + 0.005 NADPH + 0.005 ATP + 0.005 ADP + 0.5 Phosphate + 0.005 PPi + 0.005 GTP + 0.005 GDP → Cofactor Pool | cytosol | - | - | -
rxn10106_c: Fatty acid oxidation (octadecanoate) | 8 NADH + PPi + AMP + 9 Acetyl-CoA + 9 H+ + 8 FADH2 → 8 H2O + ATP + 8 NAD + 9 CoA + 8 FAD + ocdca | cytosol | - | - | -
rxn30478_c: Fatty acid oxidation (Dodecanoate, Lauric Acid, C12:0) | 5 NADH + PPi + AMP + 6 Acetyl-CoA + 6 H+ + 5 FADH2 → 5 H2O + ATP + 5 NAD + 6 CoA + 5 FAD + ddca | cytosol | - | - | -
rxn28184_c: RXN-11289 | Isopentenyldiphosphate + DMAPP + H2 ⇌ neryl diphosphate + PPi + 4 H+ | cytosol | - | - | -
rxn28180_c: RXN-11280 | neryl diphosphate + 3 H+ ⇌ neryl cation + PPi | cytosol | - | - | -
rxn28181_c: RXN-11281 | neryl cation ⇌ alpha-terpinyl cation + H2 | cytosol | - | - | -
rxn10580_c: nitrogenase | 32 H2O + 32 ATP + N2 + 8 ferredoxin (reduced) 2[4Fe-4S] ⇌ 32 ADP + 32 Phosphate + 2 NH3 + 22 H+ + H2 + 8 ferredoxin (oxidized) 2[4Fe-4S] | cytosol | - | - | -
rxn41598_c | 12 Reduced-ferredoxins + 40 H2O + 40 ATP + N2 ⇌ 12 Oxidized-ferredoxins + 40 ADP + 40 Phosphate + 2 NH3 + 26 H+ + 3 H2 | cytosol | 1.18.6.2 | - | -
rxn10562_c: indolepyruvate ferredoxin oxidoreductase (phenylpyvurate) | 2 ferredoxin (oxidized) 2[4Fe-4S] + CoA + Phenylpyruvate ⇌ 2 ferredoxin (reduced) 2[4Fe-4S] + CO2 + H+ + Phenylacetyl-CoA | cytosol | - | - | -
rxn28183_c: RXN-11287 | alpha-terpinyl cation ⇌ H+ + (-)-beta-Phellandrene | cytosol | - | - | -
rxn34789_c: glutathione-disulfide reductase | NADH + H+ + Oxidized glutathione ⇌ NAD + 2 GSH | cytosol | 1.8.1.7 | llm:llmg_2331 or cmiu:B1H56_06580 | -
rxn03282_c: rxn03282 | 5beta-Cholestane-3alpha,7alpha,26-triol + NAD ⇌ NADH + H+ + 3alpha,7alpha-Dihydroxy-5beta-cholestan-26-al | cytosol | 1.1.1.1 | bfr:BF1290 or asac:ATHSA_1473 or abut:Ami103574_05030 or ttm:Tthe_0864 or fsu:Fisuc_1458 | -
rxn33557_c: 3alpha,7alpha-Dihydroxy-5beta-cholestan-26-al:NAD+ oxidoreductase | 3alpha,7alpha-Dihydroxy-5beta-cholestan-26-al + H2O + NAD ⇌ 3alpha,7alpha-Dihydroxy-5beta-cholestanate + NADH + 2 H+ | cytosol | 1.2.1.3 | cmiu:B1H56_02515 or cmiu:B1H56_02180 | -
rxn33884_c: Cytochrome C Oxidase | 4 Cytochrome c2+ + O2 + 4 H+ ⇌ 4 Cytochrome c3+ + 2 H2O | cytosol | 1.7.2.1, 1.9.3.1 | hhy:Halhy_4875 | -
rxn31385_c: Ferrocytochrome C Oxygen Oxidoreductase | 3 O2 + 12 H+ + 4 Cytochrome c2+ ⇌ 6 H2O + 4 Cytochrome c3+ | cytosol | - | - | -
rxn03372_c: ATP:adenylylsulfate 3'-phosphotransferase | Adenylylselenate + ATP ⇌ 3'-Phosphoadenylylselenate + ADP + H+ | cytosol | 2.7.1.25 | rpe:RPE_1761 or gur:Gura_3828 or alus:STSP2_00020 or ctyk:CTK_C12920 or siw:GH266_22315 or dvn:HQ394_03370 | -
rxn06522_c: Monocarboxylic acid amide amidohydrolase | Monocarboxylic acid amide + H2O ⇌ Carboxylic acid + NH3 | cytosol | 3.5.1.4 | lagg:B0E33_10030 or mtai:Mtai_v1c08730 or vei:Veis_0353 | -
rxn34775_c: Melibiose Galactohydrolase (Glc-A) | H2O + Melibiose ⇌ Galactose + ALPHA-D-GLUCOSE | cytosol | - | cmiu:B1H56_13175 or cmiu:B1H56_14130 | -
rxn29965_c: B-Galactosidase | Galactose + D-Glucose → LACT + H2O | cytosol | 3.2.1.108, 3.2.1.23 | jag:GJA_2345 or tsa:AciPR4_1526 | -
rxn32605_c: dTDPglucose 4-epimerase | dTDPglucose ⇌ dTDP-galactose | cytosol | 5.1.3.2 | byl:A4V09_01880 or cmiu:B1H56_01015 or cmiu:B1H56_00905 | -
rxn32810_c: 3'(2'),5'-BISPHOSPHATE-NUCLEOTIDASE-RXN | Adenosine 3-5-bisphosphate + H2O → Phosphate + AMP | cytosol | 3.1.3.7 | cmiu:B1H56_08825 or dae:Dtox_4086 or cmiu:B1H56_03425 or dal:Dalk_2742 or tos:Theos_1757 or kst:KSMBR1_2007 or cmiu:B1H56_04400 or gsu:GSU1306 | -
rxn32425_c: Cyanoglycoside glucohydrolase | Cyanoglycoside + H2O ⇌ Cyanohydrin + D-Glucose | cytosol | 3.2.1.21 | cmiu:B1H56_01210 or noa:BKM31_32915 or cmiu:B1H56_08870 or cmiu:B1H56_01230 or mfol:DXT68_14260 or now:GBF35_11770 | -
rxn31397_c: Methanol Hydrogen Peroxide Oxidoreductase | Methanol + H2O2 → 2 H2O + Formaldehyde | cytosol | 1.11.1.21, 1.11.1.6, 1.11.1.7 | tbe:Trebr_0386 | -
rxn31228_c: Alpha-Amylase, Amy3, Putative / 1,4-Alpha-D-Glucan Glucanohydrolase, Putative | Starch ⇌ Dextrin | cytosol | 3.2.1.1 | cmiu:B1H56_13560 or cmiu:B1H56_05330 or badl:BADO_1639 | -
rxn06485_c: tRNA-guanine:queuine tRNA-ribosyltransferase | Base Q + tRNA guanine ⇌ tRNA queuine + Guanine | cytosol | 2.4.2.29 | psf:PSE_3210 or cmiu:B1H56_01720 | -
rxn05085_c: D-glucitol:NADP+ oxidoreductase | NADP + Sorbitol ⇌ L-Sorbose + NADPH + H+ | cytosol | 1.1.1.289 | tpi:TREPR_0133 or bpj:B2904_orf1255 or capr:EQM14_03885 | -
rxn03378_c: Se-Adenosylselenohomocysteine hydrolase | Se-Adenosylselenohomocysteine + H2O ⇌ Selenohomocysteine + Adenosine | cytosol | 3.3.1.1 | cmiu:B1H56_04745 | -
rxn35518_c: Aconitate Hydratase, Glyoxysome | Citrate ⇌ Isocitrate | cytosol | 4.2.1.3 | cmiu:B1H56_00375 | -
rxn16221_c: CTP:tRNA cytidylyltransferase | tRNA with a 3' cytidine + CTP ⇌ tRNA with a 3' CC + PPi + H+ | cytosol | 2.7.7.72 | dae:Dtox_0608 or cmiu:B1H56_11330 | -
rxn16223_c: ATP:tRNA adenylyltransferase | tRNA with a 3' CC + ATP ⇌ tRNA with a 3' CCA end + PPi + H+ | cytosol | 2.7.7.72 | dae:Dtox_0608 or cmiu:B1H56_11330 | -
rxn34626_c: (S)-2-Acetolactate pyruvate-lyase (carboxylating) | Pyruvate + 2-Hydroxyethyl-ThPP ⇌ (2S)-2-hydroxy-2-methyl-3-oxobutanoate + TPP | cytosol | 2.2.1.6 | tar:TALC_00097 or cmiu:B1H56_08535 or cmiu:B1H56_08530 | -
rxn31792_c: (S)-2-Aceto-2-hydroxybutanoate pyruvate-lyase (carboxylating) | 2-Oxobutyrate + 2-Hydroxyethyl-ThPP ⇌ 2-Aceto-2-hydroxybutanoate + TPP | cytosol | 2.2.1.6 | tar:TALC_00097 or cmiu:B1H56_08535 or cmiu:B1H56_08530 | -
rxn33391_c: 2-Acetolactate pyruvate-lyase (carboxylating) | Pyruvate + 2-Hydroxyethyl-ThPP ⇌ TPP + ALCTT | cytosol | 2.2.1.6 | tar:TALC_00097 or cmiu:B1H56_08535 or cmiu:B1H56_08530 | -
rxn21936_c: Os03g0599800 protein | UDP-L-arabinofuranose ⇌ UDP-L-arabinose | cytosol | 5.4.99.30 | atm:ANT_29290 or gyc:GYMC61_3214 | -
rxn33497_c: Fructokinase | ATP + D-Fructose ⇌ ADP + H+ + D-fructose-6-phosphate | cytosol | 2.7.1.1, 2.7.1.4 | cmiu:B1H56_01825 or cmiu:B1H56_02580 | -
rxn06429_c: NADH:(quinone-acceptor) oxidoreductase | Vitamin K + NADH + H+ ⇌ Reduced Vitamin K + NAD | cytosol | 1.6.5.2 | pih:UB51_21490 or mear:Mpt1_c14170 or dat:HRM2_16600 or pbw:D172_007615 or mtp:Mthe_1261 or hch:HCH_03407 | -
rxn06741_c: Udp-N-Acetyl-D-Galactosamine:D-Glucuronyl-N-Acetyl-1,3-Beta-D-Galactosaminylproteoglycan Beta-1,4-N-Acetylgalactosaminyltransferase | D-Glucuronyl-N-acetyl-1,3-beta-D-galactosaminylproteoglycan + UDP-N-acetyl-D-galactosamine ⇌ N-Acetyl-beta-D-galactosaminyl-1,4-beta-D-glucuronyl-N-acetyl-1,3- beta-D-galactosaminylproteoglycan + UDP | cytosol | 2.4.1.175 | ifl:C1H71_08995 or this:HZT40_01820 | -
rxn07241_c: Alpha-D-Glucuronate:N-Acetyl-Beta-D-Galactosaminyl-(1->4)-Beta-D-Glucuronosyl-Proteoglycan 3-Beta-Glucuronosyltransferase | N-Acetyl-beta-D-galactosaminyl-(1->4)-beta-D- glucuronosylproteoglycan + UDPglucuronate ⇌ beta-D-Glucuronosyl-(1->3)-N-acetyl-beta-D-galactosaminyl-(1->4)- beta-D-glucuronosylproteoglycan + UDP | cytosol | 2.4.1.226 | ifl:C1H71_08995 or this:HZT40_01820 | -
rxn11663_c: 4-(phosphonooxy)threonine:NAD oxidoreductase | NAD + 4-(Phosphonooxy)-threonine → NADH + CO2 + 3-Amino-2-oxopropyl phosphate | cytosol | 1.1.1.262 | rhj:HZY79_12550 | -
rxn28381_c: Histidinol dehydrogenase | H2O + 2 NAD + L-Histidinol ⇌ 2 NADH + 3 H+ + L-Histidine | cytosol | 1.1.1.23 | cmiu:B1H56_04155 | -
rxn14132_c: [enzyme]-S-sulfanylcysteine:tRNA-uridine sulfurtransferase(ATP-hydrolysing) | tRNA uridine + C15812 + ATP ⇌ tRNA containing s2U + C15811 + PPi + AMP | cytosol | 2.8.1.4 | rxy:Rxyl_1354 or cmiu:B1H56_02220 or rrd:RradSPS_1358 | -
rxn16485_c: UDP-glucose:ditrans,octacis-undecaprenyl-phosphate glucose phosphotransferase | (2Z,6Z,10Z,14Z,18Z,22Z,26Z,30Z,34E,38E)-3,7,11,15,19,23,27,31,35,39,43-undecamethyltetratetraconta-2,6,10,14,18,22,26,30,34,38,42-undecaen-1-yl phosphate + UDP-glucose ⇌ alpha-D-Glucopyranosyl-diphospho-ditrans,octacis-undecaprenol + UMP | cytosol | 2.7.8.31 | haer:DU502_05705 | -
rxn03264_c: Atp:L-Selenomethione S-Adenosyltransferase | H2O + ATP + Selenomethionine ⇌ Se-Adenosylselenomethionine + Phosphate + PPi + H+ | cytosol | 2.5.1.6 | cmiu:B1H56_08775 | -
rxn11590_c: Dolichyl-phosphate-D-mannose:protein O-D-mannosyltransferase | Protein serine + Dolichyl phosphate D-mannose ⇌ O-D-Mannosylprotein + H+ + Dolichyl phosphate | cytosol | 2.4.1.109 | cmiu:B1H56_03945 | -
rxn15882_c: ATP:N-acetyl-D-glucosamine 1-phosphotransferase | ATP + N-Acetyl-beta-D-glucosamine ⇌ 2-acetamido-2-deoxy-1-O-phosphonato-alpha-D-glucopyranose + ADP + H+ | cytosol | 2.7.1.162 | smd:Smed_3245 or mro:MROS_1678 | -
rxn04051_c: precorrin-6Y C5,15-methyltransferase (decarboxylating) | Cobalt-precorrin 6B + 2 S-Adenosyl-L-methionine ⇌ Cobalt-precorrin 8 + CO2 + 2 S-Adenosyl-homocysteine + H+ | cytosol | 2.1.1.132 | mbn:Mboo_1230 | -
rxn01684_c: Purine-Nucleoside:Phosphate Ribosyltransferase | Purine + Ribose 1-phosphate → Nebularine + Phosphate | cytosol | 2.4.2.1 | cmiu:B1H56_03505 | -
rxn18920_c: 4-Aminobenzoate Hydroxylase | ABEE + NADH-P-OR-NOP + O2 + 2 H+ ⇌ p-Aminophenol + NAD(P)+ + H2O + CO2 | cytosol | 1.14.13.27 | - | -
rxn20769_c: Nitric Oxide,Nad(P)H:Oxygen Oxidoreductase | 2 O2 + 2 NO + NADH-P-OR-NOP ⇌ H+ + 2 Nitrate + NAD(P)+ | cytosol | 1.14.12.17 | - | -
rxn16597_c: Nitrite:Nitrite Oxidoreductase | 3 Nitrite ⇌ H2O + H+ + Nitrate + 2 NO | cytosol | 1.7.6.1 | - | -
rxn18910_c: Sodium Pump | H2O [extracellular] + 2 K+ [extracellular] + 3 Na+ [extracellular] + ATP [cytosol] ⇌ 2 K+ [cytosol] + 3 Na+ [cytosol] + ADP [cytosol] + Phosphate [cytosol] + H+ [cytosol] | several | 3.6.3.9, 7.2.2.l | - | -
dna_rxn: DNA replication | dATP + 0.5 dCTP + TTP + 0.5 dGTP + 4 ATP + H2O → DNA replication + 4 ADP + 4 Phosphate + PPi | cytosol | - | - | -
rna_rxn: RNA transcription | 0.5 CTP + 0.5 UTP + 2 ATP + 0.5 GTP + H2O → RNA transcription + 2 ADP + 2 Phosphate + PPi | cytosol | - | - | -
rxn10281_c: myristoyl-UDP-glucosyltransferase (monoglucosyl) | 1,2-Diacyl-sn-glycerol ditetradecanoyl + UDP-glucose ⇌ UDP + Monoglucosyl-1,2 dimyristoylglycerol | cytosol | - | - | -
rxn10272_c: myristoyl-UDP-glucosyltransferase (diglucosyl) | UDP-glucose + Monoglucosyl-1,2 dimyristoylglycerol ⇌ UDP + Diglucosyl-1,2 dimyristoylglycerol | cytosol | - | - | -
rxn34879_c: diacylglycerol kinase (n-C16:0) | 1,2-Diacyl-sn-glycerol dihexadecanoyl + ATP ⇌ 1,2-dihexadecanoyl-sn-glycerol 3-phosphate + ADP | cytosol | 2.7.1.107 | - | -
rxn10211_c: palmitoyl-1-acylglycerol-3-phosphate O-acyltransferase | Palmitoyl-CoA + 1-hexadecanoyl-sn-glycerol 3-phosphate ⇌ CoA + 1,2-dihexadecanoyl-sn-glycerol 3-phosphate | cytosol | 2.3.1.51 | - | -
rxn08202_c: CDP-Diacylglycerol pyrophostatase (n-C16:0) | CDP-1,2-dihexadecanoylglycerol + H2O ⇌ CMP + H+ + 1,2-dihexadecanoyl-sn-glycerol 3-phosphate | cytosol | 3.6.1.26 | - | -
rxn10280_c: palmitoyl-UDP-glucosyltransferase (monoglucosyl) | UDP-glucose + 1,2-Diacyl-sn-glycerol dihexadecanoyl ⇌ UDP + Monoglucosyl-1,2 dipalmitoylglycerol | cytosol | - | - | -
rxn10271_c: palmitoyl-UDP-glucosyltransferase (diglucosyl) | UDP-glucose + Monoglucosyl-1,2 dipalmitoylglycerol ⇌ UDP + Diglucosyl-1,2 dipalmitoylglycerol | cytosol | - | - | -
teichoicacid_rxn: Teichoic acid biosynthesis | N-Acetyl-beta-D-mannosaminyl-1,4-N-acetyl-D- glucosaminyldiphosphoundecaprenol + CDPglycerol → CMP + Teichoic acid | cytosol | - | - | -
GmPos_cellwall: Gram positive cell wall biosynthesis | 0.05 Teichoic acid + 1.5 generic peptidoglycan (mass) → Cell Wall polymer | cytosol | - | - | -
peptidoglycan_rxn: Peptidoglycan synthesis | Undecaprenyl-diphospho-N-acetylmuramoyl-(N-acetylglucosamine)-L-alanyl-gamma-D-glutamyl-L-lysyl-D-alanyl-D-alanine + Undecaprenyl-diphospho-N-acetylmuramoyl--N-acetylglucosamine-L-ala-D-glu-meso-2-6-diaminopimeloyl-D-ala-D-ala + 4 ATP + H2O → generic peptidoglycan (mass) + Bactoprenyl diphosphate + 0.5 D-Alanine + 4 ADP + 4 Phosphate | cytosol | - | - | -
rxn36076_c: alcohol dehydrogenase [NAD(P)+] | NADP + H+ + Fenchyl alcohol ⇌ NADPH + (S)-(-)-Citronellal | cytosol | 1.1.1.71 | - | -
rxn36503_c: Aldehyde Dehydrogenase [Nad(P)+] | (S)-(-)-Citronellal + H2O + NADP ⇌ NADPH + Decanoate | cytosol | 1.2.1.5 | - | -
rxn08224_c: cardiolipin hydrolase (periplasm, n-C18:0) | cardiolipin tetraoctadecanoyl + H2O ⇌ 1,2-dioctadecanoyl-sn-glycerol 3-phosphate + Phosphatidylglycerol dioctadecanoyl | cytosol | - | - | -
rxn08231_c: cardiolipin synthase (periplasmic, n-C18:0) | 2 Phosphatidylglycerol dioctadecanoyl ⇌ Glycerol + cardiolipin tetraoctadecanoyl | cytosol | - | - | -

Genes: cmiu:B1H56_00415, nge:Natgr_0598, lgo:JCM16774_1759, srq:SR187_8355, lgo:JCM16774_1758, pbt:ING2E5B_1729, leo:AMK43_02720, spei:EHW89_04530, bcy:Bcer98_3449, pxv:FXF36_11495, emt:CPZ25_009740, dpm:FNV33_04275, sth:STH1089, cmiu:B1H56_06095, cpo:COPRO5265_1143, cth:Cthe_0605, roc:HF520_02550, cmiu:B1H56_09495, afs:AFR_42940, nak:EH165_15155, awo:Awo_c02360, cmiu:B1H56_01375, cmiu:B1H56_00845, hli:HLI_21600, tjr:TherJR_1765, enn:FRE64_03840, pep:AQ505_20000, ddf:DEFDS_0225, pht:BLM14_10260, sat:SYN_00875, dtu:Dtur_0252, llu:AKJ09_09510, minf:MESINF_0020, des:DSOUD_1479, mbu:Mbur_1899, rca:Rcas_0743, kst:KSMBR1_1896, smd:Smed_0926, csq:CSCA_1944, afl:Aflv_1936, gpa:GPA_18190, sua:Saut_1873, wsu:WS0344, tig:THII_1847, mfz:AOB57_012800, ful:C4N20_05215, din:Selin_2550, hmr:Hipma_0333, aro:B0909_06920, hba:Hbal_1992, cbol:CGC65_22630, pca:Pcar_1225, gba:J421_2715, caa:Caka_0962, cmiu:B1H56_01160, hbl:XJ32_05710, bsia:CWD84_08890, gba:J421_1757, halr:EFA46_003105, sbh:SBI_02740, twh:TWT_016, phm:PSMK_10410, cmiu:B1H56_07345, cmiu:B1H56_00500, cmiu:B1H56_07350, tfr:BR63_02795, dpg:DESPIGER_1696, rpc:RPC_0660, gai:IMCC3135_20825, cmiu:B1H56_01490, dwd:DSCW_39420, nth:Nther_0884, cbut:ATN24_01590, hor:Hore_02090, jag:GJA_2345, tsa:AciPR4_1526, ksc:CD178_02739, kre:GWK63_13785, lbq:CKQ53_14005, kna:B0W47_00985, kna:B0W47_00965, cmiu:B1H56_02515, cmiu:B1H56_02180, cce:Ccel_0939, llm:llmg_2331, cmiu:B1H56_06580, bfr:BF1290, asac:ATHSA_1473, abut:Ami103574_05030, ttm:Tthe_0864, fsu:Fisuc_1458, cmiu:B1H56_02410, cmiu:B1H56_02320, cmiu:B1H56_02330, cmiu:B1H56_05460, cmiu:B1H56_07715, hhy:Halhy_4875, rpe:RPE_1761, gur:Gura_3828, alus:STSP2_00020, ctyk:CTK_C12920, siw:GH266_22315, dvn:HQ394_03370, lagg:B0E33_10030, mtai:Mtai_v1c08730, vei:Veis_0353, cmiu:B1H56_01345, cmiu:B1H56_01340, sku:Sulku_1044, cmiu:B1H56_01335, cmiu:B1H56_01330, kzo:NCTC404_03096, cmiu:B1H56_13175, cmiu:B1H56_14130, byl:A4V09_01880, cmiu:B1H56_01015, cmiu:B1H56_00905, cmiu:B1H56_08825, dae:Dtox_4086, cmiu:B1H56_03425, dal:Dalk_2742, tos:Theos_1757, kst:KSMBR1_2007, cmiu:B1H56_04400, gsu:GSU1306, cmiu:B1H56_01210, noa:BKM31_32915, cmiu:B1H56_08870, cmiu:B1H56_01230, mfol:DXT68_14260, now:GBF35_11770, tbe:Trebr_0386, cmiu:B1H56_13560, cmiu:B1H56_05330, badl:BADO_1639, psf:PSE_3210, cmiu:B1H56_01720, tpi:TREPR_0133, bpj:B2904_orf1255, capr:EQM14_03885, cmiu:B1H56_04745, cmiu:B1H56_00375, dae:Dtox_0608, cmiu:B1H56_11330, cmiu:B1H56_00420, cmiu:B1H56_00425, tar:TALC_00097, cmiu:B1H56_08535, cmiu:B1H56_08530, atm:ANT_29290, gyc:GYMC61_3214, cmiu:B1H56_01825, cmiu:B1H56_02580, pih:UB51_21490, mear:Mpt1_c14170, dat:HRM2_16600, pbw:D172_007615, mtp:Mthe_1261, hch:HCH_03407, ifl:C1H71_08995, this:HZT40_01820, rhj:HZY79_12550, cmiu:B1H56_04155, rxy:Rxyl_1354, cmiu:B1H56_02220, rrd:RradSPS_1358, sxi:SXIM_43020, palg:HFP57_01930, haer:DU502_05705, cmiu:B1H56_08775, cmiu:B1H56_03945, smd:Smed_3245, mro:MROS_1678, mbn:Mboo_1230, cmiu:B1H56_03505